AMP biosynthesis via de novo pathway in Caballeronia zhejiangensis

Class: Purine metabolism. Proteins placed by automatic annotation (unreviewed entries).

Sub-pathway: AMP from IMP
Step 1 of 2: adenylosuccinate synthase (EC 6.3.4.4). Genes: purA (BG60_24585, A0A656QCZ9)
  IMP + L-aspartate + GTP = N(6)-(1,2-dicarboxyethyl)-AMP + GDP + phosphate + 2 H(+) [RHEA:15753]
Step 2 of 2: adenylosuccinate lyase (EC 4.3.2.2). Genes: BG60_32485 (A0A656QPR4)
  (2S)-2-[5-amino-1-(5-phospho-beta-D-ribosyl)imidazole-4-carboxamido]succinate = 5-amino-1-(5-phospho-beta-D-ribosyl)imidazole-4-carboxamide + fumarate [RHEA:23920]
  N(6)-(1,2-dicarboxyethyl)-AMP = fumarate + AMP [RHEA:16853]
